Pathway: Butanoate metabolism - Paenibacillus hexagrammi
KEGG pathway phex00650
Organism: Paenibacillus hexagrammi (Prokaryotes > Bacteria > Bacilli > Paenibacillus)
Projected from a reference pathway through KEGG orthologs, so not all of it need apply to this organism.
Only part of this genome's gene assignments is listed here.
Class: Metabolism > Carbohydrate metabolism

Reactions:
Succinate <=> Fumarate. Quinone + Succinate <=> Hydroquinone + Fumarate (R02164, EC 1.3.5.1). Catalysed by succinate dehydrogenase flavoprotein subunit: sdhA (L0M14_21420); succinate dehydrogenase iron-sulfur subunit: sdhB (L0M14_21415); succinate dehydrogenase cytochrome b subunit: L0M14_21425.
Pyruvate => (S)-2-Acetolactate. (S)-2-Acetolactate + CO2 <=> 2 Pyruvate (R00226, EC 2.2.1.6). Catalysed by acetolactate synthase I/II/III large subunit: ilvB (L0M14_04010); acetolactate synthase I/III small subunit: ilvN (L0M14_04015).
Pyruvate => Acetyl-CoA. 2 Reduced ferredoxin + Acetyl-CoA + CO2 + 2 H+ <=> 2 Oxidized ferredoxin + Pyruvate + CoA (R01196, EC 1.2.7.1, 1.2.7.11). Catalysed by pyruvate ferredoxin oxidoreductase alpha subunit: L0M14_10140; 2-oxoglutarate/2-oxoacid ferredoxin oxidoreductase subunit beta: L0M14_10090.
Butanal => Butanoyl-CoA. Butanal + CoA + NAD+ <=> Butanoyl-CoA + NADH + H+ (R01172, EC 1.2.1.10). Catalysed by acetaldehyde dehydrogenase / alcohol dehydrogenase: adhE (L0M14_00665).
(S)-3-Hydroxybutanoyl-CoA <=> Acetoacetyl-CoA. (S)-3-Hydroxybutanoyl-CoA + NADP+ <=> Acetoacetyl-CoA + NADPH + H+ (R01976, EC 1.1.1.157). Catalysed by 3-hydroxybutyryl-CoA dehydrogenase: L0M14_14420.
